Receptor: Il17ra
Organism: Rattus norvegicus

Ligands in cell-cell communication lists:
- Il17a (Interleukin-17A): listed by ConnectomeDB2025; inferred from the human pair; PMID 18684971, 9367539
- Il17c: listed by ConnectomeDB2025; inferred from the human pair; PMID 21993848
- Il17f (Interleukin-17F): listed by ConnectomeDB2025; inferred from the human pair; PMID 18684971
- Il25: listed by ConnectomeDB2025; inferred from the human pair; PMID 11058597